Gut microbiome atlas model msp_1637: Nitrotoluene degradation
Organism: unclassified Ruminococcaceae (metagenomic species pangenome msp_1637)
3 reactions.
The model file names no subsystems; reactions are grouped by the subsystem or pathway that their identifiers have in BiGG, VMH, KEGG or MetaCyc, so a group may be only a fragment of its pathway.

- 2 NADPH + 2 H+ + Trinitrotoluene => H2O + 2 NADP + 4-Hydroxylamino-2,6-dinitrotoluene in the cytosol. rxn07804 (EC 1.-.-.-), no gene assigned.
- 2 NADH + 2 H+ + Trinitrotoluene => H2O + 2 NAD + 4-Hydroxylamino-2,6-dinitrotoluene in the cytosol. rxn07807 (EC 1.-.-.-), no gene assigned.
- 2 NADH + 2 H+ + Trinitrotoluene <=> H2O + 2 NAD + 2-Hydroxylamino-4,6-dinitrotoluene in the cytosol. rxn07832 (EC 1.-.-.-), no gene assigned.